KBase model GCF_000769655.1: Pyrimidine metabolism
Organism: Thermococcus eurythermalis
27 reactions and 17 genes.
The model file names no subsystems; reactions are grouped by the subsystem or pathway that their identifiers have in BiGG, VMH, KEGG or MetaCyc, so a group may be only a fragment of its pathway.

1. ATP:CMP phosphotransferase (rxn00364_c0), EC 2.7.4.14, 2.7.4.25
   ATP + CMP + H+ <-> ADP + CDP  (cytosol)
   Genes: cmk [TEU_RS05115]

2. ATP:CDP phosphotransferase (rxn00409_c0), EC 2.7.4.6
   ATP + CDP <-> ADP + CTP  (cytosol)
   Genes: ndk [TEU_RS08875]

3. 2'-Deoxyuridine 5'-triphosphate:oxydized-thioredoxin 2'-oxidoreductase (rxn05235_c0), EC 1.17.4.2
   CTP + trdrd -> H2O + dCTP + trdox  (cytosol)
   Genes: TEU_RS00845

4. ATP:dCDP phosphotransferase (rxn01673_c0), EC 2.7.4.6
   ATP + dCDP <-> ADP + dCTP  (cytosol)
   Genes: ndk [TEU_RS08875]

5. dCTP aminohydrolase (rxn01672_c0), EC 3.5.4.13
   H2O + H+ + dCTP -> NH3 + dUTP  (cytosol)
   Genes: dcd [TEU_RS05650]

6. ATP:dUDP phosphotransferase (rxn01678_c0), EC 2.7.4.6
   ATP + dUDP <-> ADP + dUTP  (cytosol)
   Genes: ndk [TEU_RS08875]

7. NADPH:oxidized-thioredoxin oxidoreductase (rxn05289_c0), EC 1.6.4.5, 1.8.1.9
   NADPH + H+ + trdox <-> NADP + trdrd  (cytosol)
   Genes: trxB [TEU_RS02020]

8. 2'-Deoxyuridine 5'-triphosphate:oxydized-thioredoxin 2'-oxidoreductase (rxn05236_c0), EC 1.17.4.2
   UTP + trdrd -> H2O + dUTP + trdox  (cytosol)
   Genes: TEU_RS00845

9. UTP:ammonia ligase(ADP-forming) (rxn00410_c0), EC 6.3.4.2
   ATP + NH3 + UTP <-> ADP + Phosphate + CTP + 2 H+  (cytosol)
   Genes: pyrG [TEU_RS07535]

10. CTP aminohydrolase (rxn00407_c0), EC 3.5.4.13
   H2O + CTP + H+ -> NH3 + UTP  (cytosol)
   Genes: dcd [TEU_RS05650]

11. UTP:L-glutamine amido-ligase (ADP-forming) (rxn00412_c0), EC 6.3.4.2
   H2O + ATP + L-Glutamine + UTP -> ADP + Phosphate + L-Glutamate + CTP + 2 H+  (cytosol)
   Genes: pyrG [TEU_RS07535]

12. ATP:UDP phosphotransferase (rxn00117_c0), EC 2.7.4.6
   ATP + UDP <-> ADP + UTP  (cytosol)
   Genes: ndk [TEU_RS08875]

13. ATP:dCMP phosphotransferase (rxn01219_c0), EC 2.7.4.14, 2.7.4.25
   ATP + H+ + dCMP <-> ADP + dCDP  (cytosol)
   Genes: cmk [TEU_RS05115]

14. dCMP aminohydrolase (rxn01217_c0), EC 3.5.4.12
   H2O + H+ + dCMP -> NH3 + dUMP  (cytosol)
   Genes: TEU_RS00880

15. 2'-Deoxyuridine 5'-monophosphate phosphohydrolase (rxn01521_c0), EC 3.1.3.5
   H2O + dUMP -> Phosphate + Deoxyuridine  (cytosol)
   Genes: surE [TEU_RS08590]

16. 5,10-methylenetetrahydrofolate,NADPH:dUMP C-methyltransferase (rxn04464_c0), EC 2.1.1.148
   5-10-Methylenetetrahydrofolate + dUMP + FADH2 -> FAD + H+ + Tetrahydrofolate + dTMP  (cytosol)

17. ATP:dTMP phosphotransferase (rxn01513_c0), EC 2.7.4.12, 2.7.4.13, 2.7.4.9
   ATP + H+ + dTMP <-> ADP + dTDP  (cytosol)
   Genes: tmk [TEU_RS05715]

18. ATP:dTDP phosphotransferase (rxn01512_c0), EC 2.7.4.6
   ATP + dTDP <-> ADP + TTP  (cytosol)
   Genes: ndk [TEU_RS08875]

19. Orotidine-5'-phosphate:diphosphate phospho-alpha-D-ribosyl-transferase (rxn01362_c0), EC 2.4.2.10
   PRPP + Orotate -> PPi + H+ + Orotidylic acid  (cytosol)
   Genes: pyrE [TEU_RS01430]

20. orotidine-5'-phosphate carboxy-lyase (UMP-forming) (rxn00710_c0), EC 4.1.1.23
   H+ + Orotidylic acid -> CO2 + UMP  (cytosol)
   Genes: pyrF [TEU_RS00175]

21. ATP:UMP phosphotransferase (rxn00119_c0), EC 2.7.4.14, 2.7.4.22, 2.7.4.4
   ATP + H+ + UMP -> ADP + UDP  (cytosol)

22. (S)-Dihydroorotate amidohydrolase (rxn01465_c0), EC 3.5.2.3
   H2O + S-Dihydroorotate <-> H+ + N-Carbamoyl-L-aspartate  (cytosol)
   Genes: TEU_RS03135

23. ITP:cytidine 5'-phosphotransferase (rxn00707_c0), EC 2.7.1.48
   ITP + Cytidine <-> CMP + H+ + IDP  (cytosol)
   Genes: cmk [TEU_RS05115]

24. Carbamoyl-phosphate:L-aspartate carbamoyltransferase (rxn01018_c0), EC 2.1.3.2
   L-Aspartate + Carbamoylphosphate -> Phosphate + H+ + N-Carbamoyl-L-aspartate  (cytosol)
   Genes: pyrB [TEU_RS01190] or pyrI [TEU_RS01195]

25. Uridine:phosphate alpha-D-ribosyltransferase (rxn01366_c0), EC 2.4.2.2, 2.4.2.3
   Phosphate + Uridine <-> Uracil + Ribose 1-phosphate  (cytosol)
   Genes: udp [TEU_RS05335]

26. uracil hydro-lyase (adding D-ribose 5-phosphate;pseudouridine-5'-phosphate-forming) (rxn00776_c0), EC 3.2.-.-, 4.2.1.70
   Uracil + ribose-5-phosphate -> H2O + Pseudouridine 5'-phosphate  (cytosol)
   Genes: truA [TEU_RS07160]

27. UMP:diphosphate phospho-alpha-D-ribosyltransferase (rxn00711_c0), EC 2.4.2.9
   Uracil + PRPP -> PPi + H+ + UMP  (cytosol)
   Genes: upp [TEU_RS05845]

Genes: cmk, ndk, TEU_RS00845, pyrF, TEU_RS00880, pyrE, TEU_RS03135, truA, upp, pyrG, pyrB, pyrI, dcd, udp, surE, tmk, trxB